A KEGG organism pathway
Organism: Parvimonas micra (Prokaryotes > Bacteria > other Bacillota > Parvimonas)
Genes are placed on KEGG's reference pathway by orthology. The organism may not use every step.

Interactions and regulation (reference wiring, genes placed by orthology)
- Key: -> activation, -| inhibition, => induced expression, =| repressed expression, --- binding, -+- dissociation, ..> indirect effect, -/- lost interaction, ... state change.
- NW74_00065 [iscS]/NW74_03045 [iscS] -> NW74_00585 [tusA]
- NW74_00065 [iscS]/NW74_03045 [iscS] -> NW74_00060 [thiI]

Genes
- NW74_00065: cysteine desulfurase [K04487; EC 2.8.1.7]
- NW74_03045: cysteine desulfurase [K04487; EC 2.8.1.7]
- NW74_00585: redox protein SirA [K04085; EC 2.8.1.-]
- NW74_02045: thiouridylase [K00566; EC 2.8.1.13]
- NW74_07625: molybdenum cofactor biosynthesis protein MoeA [K03639; EC 4.1.99.22]
- moaC (NW74_07620): molybdenum cofactor biosynthesis protein MoaC [K03637; EC 4.6.1.17]
- NW74_00060: thiamine biosynthesis protein ThiI [K03151; EC 2.8.1.4]

Name of this pathway: Sulfur relay system - Parvimonas micra
KEGG pathway pmic04122
Class: Genetic Information Processing > Folding, sorting and degradation

Ubiquitin and ubiquitin-like proteins (Ubls) are signalling messengers that control many cellular functions, such as cell proliferation, apoptosis, and DNA repair. It is suggested that Ub-protein modification evolved from prokaryotic sulfurtransfer systems. Molybdenum cofactor (Moco) and thiamin are sulfur-containing cofactors whose biosynthesis includes a key sulfur transfer step that uses unique sulfur carrier proteins, MoaD and ThiS. Ubiquitin, MoaD, and ThiS are all structurally related proteins whose C-termini are activated through adenylation by homologous E1-like enzymes. s2T biosynthesis may share similar chemistry with Moco and thiamin synthesis. In Saccharomyces cerevisiae, Urm1 and Uba4 function as part of a ubl protein conjugation system, though they have sequence homology to bacterial sulfur-transfer enzymes and the ability to function in sulfur transfer.
